Molybdopterin biosynthesis in Acetitomaculum ruminis DSM 5522

Class: Cofactor biosynthesis. Proteins placed by automatic annotation (unreviewed entries).

Member: molybdopterin molybdotransferase (EC 2.10.1.1). Genes: SAMN05216249_10149 (A0A1I0UYX9), SAMN05216249_10147 (A0A1I0V0J2)
  adenylyl-molybdopterin + molybdate = Mo-molybdopterin + AMP + H(+) [RHEA:35047]
Member: GTP 3',8-cyclase (EC 4.1.99.22). Genes: moaA (SAMN05216249_10153, A0A1I0UYH8)
  GTP + AH2 + S-adenosyl-L-methionine = (8S)-3',8-cyclo-7,8-dihydroguanosine 5'-triphosphate + 5'-deoxyadenosine + L-methionine + A + H(+) [RHEA:49576]
Member: cyclic pyranopterin monophosphate synthase (EC 4.6.1.17). Genes: moaC (SAMN05216249_102162, A0A1I0VTU0)
  (8S)-3',8-cyclo-7,8-dihydroguanosine 5'-triphosphate = cyclic pyranopterin phosphate + diphosphate [RHEA:49580]
Other members. Genes: SAMN05216249_10232 (A0A1I0VKU4)
